Organism: Acer truncatum
Source: MapMan bin assignment (PLAZA 5.0)

Genes assigned to this bin (1):
- Atru.chr10.2021

MapMan bin: Photosynthesis > photophosphorylation > chlororespiration > NADH dehydrogenase-like (NDH) complex > assembly and maintenance > assembly factor (CRR9)
Identifier: 1.1.8.1.6.10
Parent bin: Photosynthesis > photophosphorylation > chlororespiration > NADH dehydrogenase-like (NDH) complex > assembly and maintenance
